One subsystem of EMBL GEMs Desulfovibrio putealis DSM 16056, a genome-scale metabolic model of Desulfovibrio putealis DSM 16056: 7 reactions and 15 genes.
The model file names no subsystems; reactions are grouped by the subsystem or pathway that their identifiers have in BiGG, VMH, KEGG or MetaCyc, so a group may be only a fragment of its pathway.

1. Alanine racemase, EC 5.1.1.1
   L-Alanine ⇌ D-Alanine  (cytosol)
   Genes: WP_027190667.1

2. L-alanine transaminase, EC 2.6.1.2
   2-Oxoglutarate + L-Alanine ⇌ L-Glutamate + Pyruvate  (cytosol)
   Genes: WP_027191068.1 or WP_027191335.1 or WP_051272608.1

3. Aspartate transaminase, EC 2.6.1.1
   2-Oxoglutarate + L-Aspartate ⇌ L-Glutamate + Oxaloacetate  (cytosol)
   Genes: WP_027189744.1 or WP_027189897.1 or WP_027191022.1 or WP_027191359.1 or WP_051272548.1

4. E L-alanine-alpha-keto acid aminotransferase, EC 2.6.1.12
   L-Alanine + Oxaloacetate ⇌ L-Aspartate + Pyruvate  (cytosol)
   Genes: WP_027190483.1

5. Asparagine synthase (glutamine-hydrolysing), EC 6.3.5.4
   L-Aspartate + ATP + L-Glutamine + H2O → AMP + L-Asparagine + L-Glutamate + H+ + Diphosphate  (cytosol)
   Genes: WP_027192365.1 or WP_027192381.1

6. L-aspartate oxidase, EC 1.4.3.2
   L-Aspartate + H2O + O2 → Hydrogen peroxide + Ammonium + Oxaloacetate  (cytosol)
   Genes: WP_027190804.1

7. L-aspartase, EC 4.3.1.1
   L-Aspartate → Fumarate + Ammonium  (cytosol)
   Genes: WP_027191881.1 or WP_084502653.1

Genes: WP_027190667.1, WP_027191068.1, WP_027191335.1, WP_051272608.1, WP_027192365.1, WP_027192381.1, WP_027190804.1, WP_027191881.1, WP_084502653.1, WP_027189744.1, WP_027189897.1, WP_027191022.1, WP_027191359.1, WP_051272548.1, WP_027190483.1

Subsystem: Alanine and Aspartate Metabolism